# Protein homeostasis > proteolysis > serine-type peptidase activities > mitochondrion Clp-type protease complex

Organism: Triticum aestivum
Source: MapMan bin assignment (PLAZA 5.0)

Protein homeostasis > proteolysis > serine-type peptidase activities > mitochondrion Clp-type protease complex > proteolytic component ClpP2 (3):
- LOC123150475 (ATP-dependent Clp protease proteolytic subunit-related protein 2, chloroplastic)
- LOC123087871 (ATP-dependent Clp protease proteolytic subunit-related protein 2, chloroplastic)
- LOC123167378 (ATP-dependent Clp protease proteolytic subunit-related protein 2, chloroplastic)

Protein homeostasis > proteolysis > serine-type peptidase activities > mitochondrion Clp-type protease complex > chaperone component ClpX (9):
LOC123071784, LOC123080111, TraesCS6A03G0515400, LOC123137222, LOC123182772, LOC123064390, LOC123142021, LOC123144528, LOC123062917

Identifier: 19.4.2.8
Parent bin: Protein homeostasis > proteolysis > serine-type peptidase activities
Child terms with annotated genes: Protein homeostasis > proteolysis > serine-type peptidase activities > mitochondrion Clp-type protease complex > proteolytic component ClpP2 (3); Protein homeostasis > proteolysis > serine-type peptidase activities > mitochondrion Clp-type protease complex > chaperone component ClpX (9)
